Organism: Lactuca sativa
Source: MapMan bin assignment (PLAZA 5.0)

Genes assigned to this bin (31):
Lsat_1_v5_gn_4_139101 Lsat_1_v5_gn_4_2000 Lsat_1_v5_gn_5_4540 Lsat_1_v5_gn_9_22420 Lsat_1_v5_gn_8_128180 Lsat_1_v5_gn_9_87120 Lsat_1_v5_gn_5_38140 Lsat_1_v5_gn_5_168801 Lsat_1_v5_gn_5_168940 Lsat_1_v5_gn_2_110521 Lsat_1_v5_gn_8_94420 Lsat_1_v5_gn_5_134040 Lsat_1_v5_gn_8_128060 Lsat_1_v5_gn_8_128160 Lsat_1_v5_gn_0_24721 Lsat_1_v5_gn_0_37460 Lsat_1_v5_gn_5_168641 Lsat_1_v5_gn_5_97461 Lsat_1_v5_gn_5_168621 Lsat_1_v5_gn_0_7041 Lsat_1_v5_gn_8_77801 Lsat_1_v5_gn_0_24701 Lsat_1_v5_gn_5_126841 Lsat_1_v5_gn_9_87241 Lsat_1_v5_gn_5_132800
Lsat_1_v5_gn_5_168661 Lsat_1_v5_gn_9_5060 Lsat_1_v5_gn_5_185180 Lsat_1_v5_gn_6_32381 Lsat_1_v5_gn_7_108060 Lsat_1_v5_gn_1_33720

MapMan bin: Chromatin organisation > chromatin structure > DNA wrapping > histone (H2A)
Identifier: 12.1.1.1
Parent bin: Chromatin organisation > chromatin structure > DNA wrapping
